Organism: Chenopodium quinoa
Source: MapMan bin assignment (PLAZA 5.0)

Genes assigned to this bin (2):
- LOC110738881 (syntaxin-related protein KNOLLE-like)
- LOC110728061 (syntaxin-related protein KNOLLE-like)

MapMan bin: Cell cycle organisation > cytokinesis > cell-plate formation > SNARE cell-plate vesicle fusion complex > Qa-SNARE component KNOLLE
Identifier: 13.4.2.3.1
Parent bin: Cell cycle organisation > cytokinesis > cell-plate formation > SNARE cell-plate vesicle fusion complex
